Organism: Zea mays
Source: MapMan bin assignment (PLAZA 5.0)

Genes assigned to this bin (1):
- LOC100283913 (putative conserved membrane protein)

MapMan bin: Coenzyme metabolism > phylloquinone biosynthesis > salvage phytyl-diphosphate biosynthesis > phytyl-phosphate kinase (VTE6)
Identifier: 7.14.1.1
Parent bin: Coenzyme metabolism > phylloquinone biosynthesis > salvage phytyl-diphosphate biosynthesis
